Organism: Hordeum vulgare
Source: MapMan bin assignment (PLAZA 5.0)

Genes assigned to this bin (2):
- Horvu_MOREX_5H01G374800
- Horvu_MOREX_3H01G119800

MapMan bin: RNA biosynthesis > RNA polymerase III-dependent transcription > TFIIIb transcription factor complex > component BRF1
Identifier: 15.4.3.1
Parent bin: RNA biosynthesis > RNA polymerase III-dependent transcription > TFIIIb transcription factor complex
